# Protein modification > phosphorylation > CK protein kinase superfamily

Organism: Avicennia marina
Source: MapMan bin assignment (PLAZA 5.0)

Protein modification > phosphorylation > CK protein kinase superfamily > protein kinase (CKL) (12):
MSTRG.19567 MSTRG.22569 MSTRG.24672 MSTRG.4777 MSTRG.9504 MSTRG.10547 MSTRG.4143 MSTRG.17500 MSTRG.18331 MSTRG.12527 MSTRG.21480 MSTRG.26439

Protein modification > phosphorylation > CK protein kinase superfamily > protein kinase (MLK) (5):
MSTRG.19936, MSTRG.1662, MSTRG.11031, MSTRG.11690, MSTRG.14026

Identifier: 18.4.4
Parent bin: Protein modification > phosphorylation
Child terms with annotated genes: Protein modification > phosphorylation > CK protein kinase superfamily > protein kinase (CKL) (12); Protein modification > phosphorylation > CK protein kinase superfamily > protein kinase (MLK) (5)
